# Inositol phosphate metabolism - Echinops telfairi (small Madagascar hedgehog)
KEGG pathway etf00562
Organism: Echinops telfairi (small Madagascar hedgehog) (Eukaryotes > Animals > Mammals > other Eutheria)
The steps and any description are KEGG's general ones. This genome's genes are matched to them by orthology.
Class: Metabolism > Carbohydrate metabolism

[Inositol phosphate metabolism, PI=> PIP2 => Ins(1,4,5)P3 => Ins(1,3,4,5)P4 (module M00130, complete in this genome)]
(1) 1-Phosphatidyl-D-myo-inositol => 1-Phosphatidyl-1D-myo-inositol 4-phosphate. ATP + 1-Phosphatidyl-D-myo-inositol <=> ADP + 1-Phosphatidyl-1D-myo-inositol 4-phosphate (R03361, EC 2.7.1.67). Catalysed by phosphatidylinositol 4-kinase A: PI4KA (101644423); phosphatidylinositol 4-kinase type 2: PI4K2A (101653643), PI4K2B (101659310); phosphatidylinositol 4-kinase B: PI4KB (101648939).
(2) 1-Phosphatidyl-1D-myo-inositol 4-phosphate => 1-Phosphatidyl-D-myo-inositol 4,5-bisphosphate. ATP + 1-Phosphatidyl-1D-myo-inositol 4-phosphate <=> ADP + 1-Phosphatidyl-D-myo-inositol 4,5-bisphosphate (R03469, EC 2.7.1.68). Catalysed by 1-phosphatidylinositol-4-phosphate 5-kinase: PIP5K1C (101658099), PIP5K1B (101661139), PIP5K1A (101663584); phosphatidylinositol-4-phosphate 5-kinase-like protein 1: PIP5KL1 (101644715).
(3) 1-Phosphatidyl-D-myo-inositol 4,5-bisphosphate => D-myo-Inositol 1,4,5-trisphosphate. 1-Phosphatidyl-D-myo-inositol 4,5-bisphosphate + H2O <=> D-myo-Inositol 1,4,5-trisphosphate + 1,2-Diacyl-sn-glycerol (R03435, EC 3.1.4.11). Catalysed by phosphatidylinositol phospholipase C, gamma-1: PLCG1 (101651012); phosphatidylinositol phospholipase C, delta: PLCD1 (101643603), PLCD3 (101648979), PLCD4 (101660344); phosphatidylinositol phospholipase C, beta: PLCB1 (101647679), 101650582, PLCB3 (101651304), PLCB4 (101656854); phosphatidylinositol phospholipase C, gamma-2: PLCG2 (101644253); phosphatidylinositol phospholipase C, epsilon: PLCE1 (101659910); phosphatidylinositol phospholipase C, zeta: PLCZ1 (101645146); phosphatidylinositol phospholipase C, eta: PLCH2 (101659737), PLCH1 (101662658).
(4) D-myo-Inositol 1,4,5-trisphosphate => 1D-myo-Inositol 1,3,4,5-tetrakisphosphate. ATP + D-myo-Inositol 1,4,5-trisphosphate <=> ADP + 1D-myo-Inositol 1,3,4,5-tetrakisphosphate (R03433, EC 2.7.1.127). Catalysed by 1D-myo-inositol-triphosphate 3-kinase: ITPKC (101646917), ITPKA (101654969), ITPKB (101661270).

[Inositol phosphate metabolism, Ins(1,3,4,5)P4 => Ins(1,3,4)P3 => myo-inositol (module M00131, complete in this genome)]
(1) 1D-myo-Inositol 1,3,4,5-tetrakisphosphate => 1D-myo-Inositol 1,3,4-trisphosphate. 1D-myo-Inositol 1,3,4,5-tetrakisphosphate + H2O <=> 1D-myo-Inositol 1,3,4-trisphosphate + Orthophosphate (R03430, EC 3.1.3.56). Catalysed by inositol polyphosphate 5-phosphatase INPP5A: INPP5A (101659815); inositol polyphosphate 5-phosphatase INPP5J/K: INPP5K (101645219), INPP5J (101648128).
(2) 1D-myo-Inositol 1,3,4-trisphosphate => D-myo-Inositol 3,4-bisphosphate. 1D-myo-Inositol 1,3,4-trisphosphate + H2O <=> D-myo-Inositol 3,4-bisphosphate + Orthophosphate (R03427, EC 3.1.3.57). Catalysed by inositol polyphosphate 1-phosphatase: INPP1 (101649478).
(3) D-myo-Inositol 3,4-bisphosphate => 1D-myo-Inositol 3-phosphate. D-myo-Inositol 3,4-bisphosphate + H2O <=> 1D-myo-Inositol 3-phosphate + Orthophosphate (R04372, EC 3.1.3.66). Catalysed by inositol polyphosphate-4-phosphatase: INPP4A (101659925), INPP4B (101661439).
(4) 1D-myo-Inositol 3-phosphate => myo-Inositol. 1D-myo-Inositol 3-phosphate + H2O <=> myo-Inositol + Orthophosphate (R01187, EC 3.1.3.25). Catalysed by myo-inositol-1(or 4)-monophosphatase: IMPA2 (101656787), IMPA1 (101664280).

[Inositol phosphate metabolism, Ins(1,3,4)P3 => phytate (module M00132, complete in this genome)]
(1) 1D-myo-Inositol 1,3,4-trisphosphate => 1D-myo-Inositol 1,3,4,6-tetrakisphosphate. ATP + 1D-myo-Inositol 1,3,4-trisphosphate <=> ADP + 1D-myo-Inositol 1,3,4,6-tetrakisphosphate (R03429, EC 2.7.1.159). Catalysed by inositol-1,3,4-trisphosphate 5/6-kinase / inositol-tetrakisphosphate 1-kinase: ITPK1 (101657568).
(2) 1D-myo-Inositol 1,3,4,6-tetrakisphosphate => 1D-myo-Inositol 1,3,4,5,6-pentakisphosphate. ATP + 1D-myo-Inositol 1,3,4,6-tetrakisphosphate <=> ADP + 1D-myo-Inositol 1,3,4,5,6-pentakisphosphate (R03478, EC 2.7.1.140). Catalysed by inositol-polyphosphate multikinase: IPMK (101645284).
(3) 1D-myo-Inositol 1,3,4,5,6-pentakisphosphate => Phytic acid. Phytic acid + ADP <=> 1D-myo-Inositol 1,3,4,5,6-pentakisphosphate + ATP (R05202, EC 2.7.1.158). Catalysed by inositol-pentakisphosphate 2-kinase: IPPK (101648448).

[Further reactions]
1-Phosphatidyl-D-myo-inositol => Inositol 1-phosphate. 1-Phosphatidyl-D-myo-inositol + H2O <=> Inositol 1-phosphate + 1,2-Diacyl-sn-glycerol (R03332, EC 3.1.4.11). Catalysed by phosphatidylinositol phospholipase C, gamma-1: PLCG1; phosphatidylinositol phospholipase C, delta: PLCD1, PLCD3, PLCD4; phosphatidylinositol phospholipase C, beta: PLCB1, 101650582, PLCB3, PLCB4; phosphatidylinositol phospholipase C, gamma-2: PLCG2; phosphatidylinositol phospholipase C, epsilon: PLCE1; phosphatidylinositol phospholipase C, zeta: PLCZ1; phosphatidylinositol phospholipase C, eta: PLCH2, PLCH1.
Inositol 1-phosphate => myo-Inositol. Inositol 1-phosphate + H2O <=> myo-Inositol + Orthophosphate (R01185, EC 3.1.3.25). Catalysed by myo-inositol-1(or 4)-monophosphatase: IMPA2, IMPA1.
3-Oxopropanoate => Acetyl-CoA. 3-Oxopropanoate + CoA + NAD+ <=> Acetyl-CoA + CO2 + NADH + H+ (R00705, EC 1.2.1.18, 1.2.1.27). Catalysed by malonate-semialdehyde dehydrogenase (acetylating) / methylmalonate-semialdehyde dehydrogenase: ALDH6A1 (101664395).
3-Oxopropanoate => Acetyl-CoA. 3-Oxopropanoate + CoA + NADP+ <=> Acetyl-CoA + CO2 + NADPH + H+ (R00706, EC 1.2.1.18). Catalysed by malonate-semialdehyde dehydrogenase (acetylating) / methylmalonate-semialdehyde dehydrogenase: ALDH6A1.
Glycerone phosphate => D-Glyceraldehyde 3-phosphate. D-Glyceraldehyde 3-phosphate <=> Glycerone phosphate (R01015, EC 5.3.1.1). Catalysed by triosephosphate isomerase (TIM): TPI1 (101638604).
myo-Inositol => D-Glucuronate. myo-Inositol + Oxygen <=> D-Glucuronate + H2O (R01184, EC 1.13.99.1). Catalysed by inositol oxygenase: MIOX (101653533).
myo-Inositol => 1-Phosphatidyl-D-myo-inositol. CDP-diacylglycerol + myo-Inositol <=> CMP + 1-Phosphatidyl-D-myo-inositol (R01802, EC 2.7.8.11). Catalysed by CDP-diacylglycerol--inositol 3-phosphatidyltransferase: CDIPT (101646476).
1-Phosphatidyl-D-myo-inositol => 1-Phosphatidyl-1D-myo-inositol 3-phosphate. ATP + 1-Phosphatidyl-D-myo-inositol <=> ADP + 1-Phosphatidyl-1D-myo-inositol 3-phosphate (R03362, EC 2.7.1.137, 2.7.1.154). Catalysed by phosphatidylinositol 3-kinase: PIK3C3 (101644561); phosphatidylinositol-4-phosphate 3-kinase: PIK3C2B (101643787), PIK3C2G (101644831), PIK3C2A (101662368).
1-Phosphatidyl-1D-myo-inositol 3-phosphate => 1-Phosphatidyl-D-myo-inositol. 1-Phosphatidyl-1D-myo-inositol 3-phosphate + H2O <=> 1-Phosphatidyl-D-myo-inositol + Orthophosphate (R03363, EC 3.1.3.64). Catalysed by myotubularin: MTM1 (101663159).
1-Phosphatidyl-D-myo-inositol 4,5-bisphosphate => 1-Phosphatidyl-1D-myo-inositol 4-phosphate. 1-Phosphatidyl-D-myo-inositol 4,5-bisphosphate + H2O <=> 1-Phosphatidyl-1D-myo-inositol 4-phosphate + Orthophosphate (R04404, EC 3.1.3.36). Catalysed by inositol polyphosphate 5-phosphatase INPP5B/F: OCRL (101643019), INPP5B (101651578); inositol polyphosphate 5-phosphatase INPP5E: INPP5E (101652034); synaptojanin: SYNJ2 (101644981), SYNJ1 (101650572).
1-Phosphatidyl-1D-myo-inositol 4-phosphate => 1-Phosphatidyl-1D-myo-inositol 3,4-bisphosphate. ATP + 1-Phosphatidyl-1D-myo-inositol 4-phosphate <=> ADP + 1-Phosphatidyl-1D-myo-inositol 3,4-bisphosphate (R05795, EC 2.7.1.154). Catalysed by phosphatidylinositol-4-phosphate 3-kinase: PIK3C2B, PIK3C2G, PIK3C2A.
1-Phosphatidyl-1D-myo-inositol 3,4-bisphosphate => 1-Phosphatidyl-1D-myo-inositol 3-phosphate. 1-Phosphatidyl-1D-myo-inositol 3,4-bisphosphate + H2O <=> 1-Phosphatidyl-1D-myo-inositol 3-phosphate + Orthophosphate (R07299, EC 3.1.3.66). Catalysed by inositol polyphosphate-4-phosphatase: INPP4A, INPP4B.
1-Phosphatidyl-1D-myo-inositol 3-phosphate => 1-Phosphatidyl-1D-myo-inositol 3,5-bisphosphate. ATP + 1-Phosphatidyl-1D-myo-inositol 3-phosphate <=> ADP + 1-Phosphatidyl-1D-myo-inositol 3,5-bisphosphate (R05802, EC 2.7.1.150). Catalysed by 1-phosphatidylinositol-3-phosphate 5-kinase: PIKFYVE (101650012).
1-Phosphatidyl-1D-myo-inositol 3,5-bisphosphate => 1-Phosphatidyl-1D-myo-inositol 5-phosphate. 1-Phosphatidyl-1D-myo-inositol 3,5-bisphosphate + H2O <=> 1-Phosphatidyl-1D-myo-inositol 5-phosphate + Orthophosphate (R10928, EC 3.1.3.95). Catalysed by myotubularin: MTM1; myotubularin-related protein 1/2: MTMR2 (101661526), MTMR1 (101663886); myotubularin-related protein 3/4: MTMR4 (101660693), MTMR3 (101660949); myotubularin-related protein 6/7/8: MTMR6 (101648818), MTMR7 (101661857); myotubularin-related protein 14: MTMR14 (101653650).
1-Phosphatidyl-1D-myo-inositol 5-phosphate => 1-Phosphatidyl-D-myo-inositol 4,5-bisphosphate. ATP + 1-Phosphatidyl-1D-myo-inositol 5-phosphate <=> ADP + 1-Phosphatidyl-D-myo-inositol 4,5-bisphosphate (R05803, EC 2.7.1.149). Catalysed by 1-phosphatidylinositol-5-phosphate 4-kinase: PIP4K2C (101650106), PIP4K2A (101653379), PIP4K2B (101661197).
1-Phosphatidyl-D-myo-inositol 4,5-bisphosphate => Phosphatidylinositol-3,4,5-trisphosphate. ATP + 1-Phosphatidyl-D-myo-inositol 4,5-bisphosphate <=> ADP + Phosphatidylinositol-3,4,5-trisphosphate (R04545, EC 2.7.1.153). Catalysed by phosphatidylinositol-4,5-bisphosphate 3-kinase catalytic subunit alpha/beta/delta: PIK3CD (101640675), PIK3CA (101641853), PIK3CB (101654217); phosphatidylinositol-4,5-bisphosphate 3-kinase catalytic subunit gamma: PIK3CG (101649703).
Phosphatidylinositol-3,4,5-trisphosphate => 1-Phosphatidyl-1D-myo-inositol 3,4-bisphosphate. Phosphatidylinositol-3,4,5-trisphosphate + H2O <=> 1-Phosphatidyl-1D-myo-inositol 3,4-bisphosphate + Orthophosphate (R09827, EC 3.1.3.36, 3.1.3.86). Catalysed by inositol polyphosphate 5-phosphatase INPP5B/F: OCRL, INPP5B; phosphatidylinositol-3,4,5-trisphosphate 5-phosphatase 1: INPP5D (101655525); phosphatidylinositol-3,4,5-trisphosphate 5-phosphatase 2: INPPL1 (101641542); inositol polyphosphate 5-phosphatase INPP5E: INPP5E; synaptojanin: SYNJ2, SYNJ1.
1-Phosphatidyl-1D-myo-inositol 3,5-bisphosphate => 1-Phosphatidyl-1D-myo-inositol 3-phosphate. 1-Phosphatidyl-1D-myo-inositol 3,5-bisphosphate + H2O <=> 1-Phosphatidyl-1D-myo-inositol 3-phosphate + Orthophosphate (R12124, EC 3.1.3.-). Catalysed by phosphatidylinositol 3,5-bisphosphate 5-phosphatase: FIG4 (101658649).
1-Phosphatidyl-1D-myo-inositol 4-phosphate => 1-Phosphatidyl-D-myo-inositol. 1-Phosphatidyl-1D-myo-inositol 4-phosphate + H2O <=> 1-Phosphatidyl-D-myo-inositol + Orthophosphate (R11680, EC 3.1.3.-). Catalysed by phosphatidylinositol 4-phosphatase: SACM1L (101652191); phosphatidylinositol 4-phosphatase: INPP5F (101646874).
D-myo-Inositol 1,4,5-trisphosphate => 1D-myo-Inositol 1,4-bisphosphate. D-myo-Inositol 1,4,5-trisphosphate + H2O <=> 1D-myo-Inositol 1,4-bisphosphate + Orthophosphate (R03394, EC 3.1.3.56). Catalysed by inositol polyphosphate 5-phosphatase INPP5A: INPP5A; inositol polyphosphate 5-phosphatase INPP5J/K: INPP5K, INPP5J.
1D-myo-Inositol 1,4-bisphosphate => myo-Inositol 4-phosphate. 1D-myo-Inositol 1,4-bisphosphate + H2O <=> myo-Inositol 4-phosphate + Orthophosphate (R03393, EC 3.1.3.57). Catalysed by inositol polyphosphate 1-phosphatase: INPP1.
myo-Inositol 4-phosphate => myo-Inositol. myo-Inositol 4-phosphate + H2O <=> myo-Inositol + Orthophosphate (R01186, EC 3.1.3.25). Catalysed by myo-inositol-1(or 4)-monophosphatase: IMPA2, IMPA1.
D-myo-Inositol 1,4,5-trisphosphate => 1D-myo-Inositol 1,4,5,6-tetrakisphosphate. ATP + D-myo-Inositol 1,4,5-trisphosphate <=> ADP + 1D-myo-Inositol 1,4,5,6-tetrakisphosphate (R05800, EC 2.7.1.151). Catalysed by inositol-polyphosphate multikinase: IPMK.
1D-myo-Inositol 1,4,5,6-tetrakisphosphate => 1D-myo-Inositol 1,3,4,5,6-pentakisphosphate. ATP + 1D-myo-Inositol 1,4,5,6-tetrakisphosphate <=> ADP + 1D-myo-Inositol 1,3,4,5,6-pentakisphosphate (R05801, EC 2.7.1.151). Catalysed by inositol-polyphosphate multikinase: IPMK.
1D-myo-Inositol 1,3,4,5-tetrakisphosphate => D-myo-Inositol 1,4,5-trisphosphate. 1D-myo-Inositol 1,3,4,5-tetrakisphosphate + H2O <=> D-myo-Inositol 1,4,5-trisphosphate + Orthophosphate (R03434, EC 3.1.3.62). Catalysed by multiple inositol-polyphosphate phosphatase / 2,3-bisphosphoglycerate 3-phosphatase: MINPP1 (101644432).
1D-myo-Inositol 1,3,4-trisphosphate => 1D-myo-Inositol 1,3,4,5-tetrakisphosphate. ATP + 1D-myo-Inositol 1,3,4-trisphosphate <=> ADP + 1D-myo-Inositol 1,3,4,5-tetrakisphosphate (R03428, EC 2.7.1.159). Catalysed by inositol-1,3,4-trisphosphate 5/6-kinase / inositol-tetrakisphosphate 1-kinase: ITPK1.
Phytic acid => 1-Diphosinositol pentakisphosphate. ATP + Phytic acid <=> ADP + 1-Diphosinositol pentakisphosphate (R05799, EC 2.7.4.24). Catalysed by inositol-hexakisphosphate/diphosphoinositol-pentakisphosphate 1-kinase: PPIP5K1 (101650560), PPIP5K2 (101661514).
1-Diphosinositol pentakisphosphate => 1D-myo-Inositol 1,5-bis(diphosphate) 2,3,4,6-tetrakisphosphate. ATP + 1-Diphosinositol pentakisphosphate <=> ADP + 1D-myo-Inositol 1,5-bis(diphosphate) 2,3,4,6-tetrakisphosphate (R10548, EC 2.7.4.21). Catalysed by inositol-hexakisphosphate 5-kinase: IP6K2 (101637952), IP6K1 (101638854), IP6K3 (101645554).
Phytic acid => 5-PP-InsP5. ATP + Phytic acid <=> ADP + 5-PP-InsP5 (R09087, EC 2.7.4.21). Catalysed by inositol-hexakisphosphate 5-kinase: IP6K2, IP6K1, IP6K3.
5-PP-InsP5 => 1D-myo-Inositol 1,5-bis(diphosphate) 2,3,4,6-tetrakisphosphate. ATP + 5-PP-InsP5 <=> ADP + 1D-myo-Inositol 1,5-bis(diphosphate) 2,3,4,6-tetrakisphosphate (R08964, EC 2.7.4.24). Catalysed by inositol-hexakisphosphate/diphosphoinositol-pentakisphosphate 1-kinase: PPIP5K1, PPIP5K2.
D-myo-Inositol 1,3-bisphosphate => Inositol 1-phosphate. D-myo-Inositol 1,3-bisphosphate + H2O <=> Inositol 1-phosphate + Orthophosphate (R03330, EC 3.1.3.64). Catalysed by myotubularin: MTM1.
1D-myo-Inositol 3,4,5,6-tetrakisphosphate <=> 1D-myo-Inositol 1,3,4,5,6-pentakisphosphate. ATP + 1D-myo-Inositol 3,4,5,6-tetrakisphosphate <=> ADP + 1D-myo-Inositol 1,3,4,5,6-pentakisphosphate (R03479, EC 2.7.1.134). Catalysed by inositol-1,3,4-trisphosphate 5/6-kinase / inositol-tetrakisphosphate 1-kinase: ITPK1.
D-Glucose 6-phosphate <=> 1D-myo-Inositol 3-phosphate (R07324, EC 5.5.1.4). Catalysed by myo-inositol-1-phosphate synthase: ISYNA1 (101650232).

[Modules complete in this genome]
Inositol phosphate metabolism, PI=> PIP2 => Ins(1,4,5)P3 => Ins(1,3,4,5)P4 (M00130)
Inositol phosphate metabolism, Ins(1,3,4,5)P4 => Ins(1,3,4)P3 => myo-inositol (M00131)
Inositol phosphate metabolism, Ins(1,3,4)P3 => phytate (M00132)
